MapMan bin: RNA processing > RNA 3'-end processing > mRNA polyadenylation > Cleavage and Polyadenylation Specificity Factor (CPSF) complex > nuclease component CPSF73-II
Species: Capsicum annuum
Database: MapMan bin assignment (PLAZA 5.0)
Identifier: 16.3.1.2.4
Parent bin: RNA processing > RNA 3'-end processing > mRNA polyadenylation > Cleavage and Polyadenylation Specificity Factor (CPSF) complex

Genes assigned to this bin (1):
- CAN.G74.9
